Organism: Miscanthus sinensis
Source: MapMan bin assignment (PLAZA 5.0)

Genes assigned to this bin (3):
- Misin07G105900
- Misin08G099900
- Misin19G157100

MapMan bin: Cell cycle organisation > mitosis and meiosis > meiotic recombination > meiotic crossover > class I interference-sensitive crossover pathway > accessory protein (HEI10/ZIP3)
Identifier: 13.3.5.5.1.8
Parent bin: Cell cycle organisation > mitosis and meiosis > meiotic recombination > meiotic crossover > class I interference-sensitive crossover pathway
